Organism: Brumicola pallidula DSM 14239 = ACAM 615. Proteins placed by automatic annotation (unreviewed entries).

Sub-pathway: phenylpyruvate from prephenate
Step 1 of 1: prephenate dehydratase (EC 4.2.1.51); chorismate mutase (EC 5.4.99.5). Genes: pheA (GPAL_1550, K6Y6K5)
  prephenate + H(+) = 3-phenylpyruvate + CO2 + H2O [RHEA:21648]
  chorismate = prephenate [RHEA:13897]

Pathway: L-phenylalanine biosynthesis (amino-acid biosynthesis) in Brumicola pallidula DSM 14239 = ACAM 615.
